TCN2
Organism: Pan troglodytes

Receptors in cell-cell communication lists:
- CD320: listed by ConnectomeDB2025; inferred from the human pair; PMID 27411955
- LRP2: listed by ConnectomeDB2025; inferred from the human pair; PMID 8710919